Organism: Glycine max
Source: MapMan bin assignment (PLAZA 5.0)

Genes assigned to this bin (3):
- LOC100305419 (protein kinase family protein)
- LOC100499641 (protein kinase family protein)
- LOC100817870 (receptor-like serine/threonine-protein kinase NCRK)

MapMan bin: Multi-process regulation > Rop-GTPase regulatory system > GTPase interactive protein kinase (NCRK)
Identifier: 27.4.6
Parent bin: Multi-process regulation > Rop-GTPase regulatory system
